Pathway: Amino sugar and nucleotide sugar metabolism - Limosilactobacillus gastricus
KEGG pathway lgas00520
Organism: Limosilactobacillus gastricus (Prokaryotes > Bacteria > Bacilli > Limosilactobacillus)
The steps and any description are KEGG's general ones. This genome's genes are matched to them by orthology.
Class: Metabolism > Glycan biosynthesis and metabolism

## UDP-MurNAc biosynthesis, Fru-6P => UDP-MurNAc (module M00995, complete in this genome)
1. D-Fructose 6-phosphate => D-Glucosamine 6-phosphate. L-Glutamine + D-Fructose 6-phosphate <=> L-Glutamate + D-Glucosamine 6-phosphate (R00768, EC 2.6.1.16). Catalysed by glutamine---fructose-6-phosphate transaminase (isomerizing): glmS (LG045_01735).
2. D-Glucosamine 6-phosphate <=> alpha-D-Glucosamine 1-phosphate. alpha-D-Glucosamine 1-phosphate <=> D-Glucosamine 6-phosphate (R02060, EC 5.4.2.10). Catalysed by phosphoglucosamine mutase: LG045_01730.
3. alpha-D-Glucosamine 1-phosphate => N-Acetyl-alpha-D-glucosamine 1-phosphate. Acetyl-CoA + alpha-D-Glucosamine 1-phosphate <=> CoA + N-Acetyl-alpha-D-glucosamine 1-phosphate (R05332, EC 2.3.1.157). Catalysed by bifunctional UDP-N-acetylglucosamine pyrophosphorylase / glucosamine-1-phosphate N-acetyltransferase: glmU (LG045_01215).
4. N-Acetyl-alpha-D-glucosamine 1-phosphate => UDP-N-acetyl-alpha-D-glucosamine. UTP + N-Acetyl-alpha-D-glucosamine 1-phosphate <=> Diphosphate + UDP-N-acetyl-alpha-D-glucosamine (R00416, EC 2.7.7.23). Catalysed by bifunctional UDP-N-acetylglucosamine pyrophosphorylase / glucosamine-1-phosphate N-acetyltransferase: glmU.
5. UDP-N-acetyl-alpha-D-glucosamine => UDP-N-acetyl-3-(1-carboxyvinyl)-D-glucosamine. Phosphoenolpyruvate + UDP-N-acetyl-alpha-D-glucosamine <=> UDP-N-acetyl-3-(1-carboxyvinyl)-D-glucosamine + Orthophosphate (R00660, EC 2.5.1.7). Catalysed by UDP-N-acetylglucosamine 1-carboxyvinyltransferase: LG045_01255.
6. UDP-N-acetyl-3-(1-carboxyvinyl)-D-glucosamine => UDP-N-acetylmuramate. UDP-N-acetylmuramate + NAD+ <=> UDP-N-acetyl-3-(1-carboxyvinyl)-D-glucosamine + NADH + H+ (R03191, EC 1.3.1.98). Catalysed by UDP-N-acetylmuramate dehydrogenase: murB (LG045_01715). Alternatively: UDP-N-acetylmuramate + NADP+ <=> UDP-N-acetyl-3-(1-carboxyvinyl)-D-glucosamine + NADPH + H+ (R03192, EC 1.3.1.98). Catalysed by UDP-N-acetylmuramate dehydrogenase: murB.

## UDP-Gal biosynthesis, Gal => UDP-Gal (module M00554, complete in this genome)
1. alpha-D-Galactose => alpha-D-Galactose 1-phosphate. ATP + alpha-D-Galactose <=> ADP + alpha-D-Galactose 1-phosphate (R01092, EC 2.7.1.6). Catalysed by galactokinase: LG045_09130.
2. alpha-D-Galactose 1-phosphate <=> UDP-alpha-D-galactose. UDP-glucose + alpha-D-Galactose 1-phosphate <=> D-Glucose 1-phosphate + UDP-alpha-D-galactose (R00955, EC 2.7.7.12). Catalysed by UDPglucose--hexose-1-phosphate uridylyltransferase: LG045_09125.

## UDP-Galf biosynthesis, UDP-Glc => UDP-Galf (module M01004, complete in this genome)
1. UDP-glucose <=> UDP-alpha-D-galactose (R00291, EC 5.1.3.2). Catalysed by UDP-glucose 4-epimerase: galE (LG045_01395).
2. UDP-alpha-D-galactose <=> UDP-alpha-D-galactofuranose (R00505, EC 5.4.99.9). Catalysed by UDP-galactopyranose mutase: glf (LG045_02735).

## UDP-Glc biosynthesis, Glc => UDP-Glc (module M00549, partly present)
1. alpha-D-Glucose => alpha-D-Glucose 6-phosphate. ATP + alpha-D-Glucose <=> ADP + alpha-D-Glucose 6-phosphate (R01786, EC 2.7.1.2). Catalysed by glucokinase: LG045_05740.
2. alpha-D-Glucose 6-phosphate <=> D-Glucose 1-phosphate. Reaction R00959. No gene is listed for this step.
3. D-Glucose 1-phosphate <=> UDP-glucose. UTP + D-Glucose 1-phosphate <=> Diphosphate + UDP-glucose (R00289, EC 2.7.7.9). Catalysed by UTP--glucose-1-phosphate uridylyltransferase: galU (LG045_01550).

## Further reactions
* UDP-glucuronate => UDP-D-xylose. UDP-glucuronate <=> UDP-D-xylose + CO2 (R01384, EC 4.1.1.35). Catalysed by UDP-glucuronate decarboxylase: LG045_06195.
* D-Fructose 6-phosphate <=> D-Mannose 6-phosphate. D-Mannose 6-phosphate <=> D-Fructose 6-phosphate (R00772, EC 5.3.1.8). Catalysed by mannose-6-phosphate isomerase: manA (LG045_08060).
* UDP-N-acetyl-alpha-D-glucosamine <=> UDP-N-acetyl-D-mannosamine (R00420, EC 5.1.3.14). Catalysed by UDP-N-acetylglucosamine 2-epimerase (non-hydrolysing): LG045_00200.
* N-Acetyl-D-glucosamine 6-phosphate => D-Glucosamine 6-phosphate. N-Acetyl-D-glucosamine 6-phosphate + H2O <=> D-Glucosamine 6-phosphate + Acetate (R02059, EC 3.5.1.25). Catalysed by N-acetylglucosamine-6-phosphate deacetylase: nagA (LG045_07565).
* alpha-D-Glucose 6-phosphate <=> beta-D-Fructose 6-phosphate (R02740, EC 5.3.1.9). Catalysed by glucose-6-phosphate isomerase: LG045_01945.
* alpha-D-Glucose 6-phosphate <=> D-Fructose 6-phosphate (R13199, EC 5.3.1.9). Catalysed by glucose-6-phosphate isomerase: LG045_01945.
* D-Glucose 1-phosphate <=> ADP-glucose. ATP + D-Glucose 1-phosphate <=> Diphosphate + ADP-glucose (R00948, EC 2.7.7.27). Catalysed by glucose-1-phosphate adenylyltransferase: LG045_01300, glgD (LG045_01305).
* UDP-L-arabinose <=> UDP-L-arabinofuranose (R09009, EC 5.4.99.9). Catalysed by UDP-galactopyranose mutase: glf.
* D-Mannose => D-Mannose 6-phosphate. Protein N(pi)-phospho-L-histidine + D-Mannose <=> Protein histidine + D-Mannose 6-phosphate (R02630, EC 2.7.1.191). Catalysed by mannose PTS system EIIAB component: manX (LG045_08055); mannose PTS system EIIC component: LG045_07725, LG045_08050; mannose PTS system EIID component: LG045_08045.
* D-Fructose => D-Fructose 6-phosphate. ATP + D-Fructose <=> ADP + D-Fructose 6-phosphate (R00760, EC 2.7.1.4). Catalysed by fructokinase: LG045_01805.

## Modules complete in this genome
* UDP-Gal biosynthesis, Gal => UDP-Gal (M00554)
* UDP-GlcNAc biosynthesis, prokaryotes, Fru-6P => UDP-GlcNAc (M00909)
* UDP-MurNAc biosynthesis, Fru-6P => UDP-MurNAc (M00995)
* UDP-Galf biosynthesis, UDP-Glc => UDP-Galf (M01004)
